Organism: Solanum lycopersicum

Receptors in cell-cell communication lists:
HT1: listed by PlantPhoneDB; from orthologs
K4BE88: listed by PlantPhoneDB; from orthologs
K4BNZ9: listed by PlantPhoneDB; from orthologs

Ligand: teg1A